Starch and sucrose metabolism in Enterococcus faecalis ERR2230117
Subsystem of AGORA2 Enterococcus faecalis ERR2230117, a genome-scale metabolic model of Enterococcus faecalis ERR2230117, version 2.01. It holds 10 reactions and 10 genes.

reaction | equation | compartment | EC | gene rule | PMID
BGLA: 1,4-beta-D-Glucan glucohydrolase | cellobiose + H2O => 2 D-glucose | cytosol | 3.2.1.21 | ERR2230117.contigs.RAST.CDS.2042 or ERR2230117.contigs.RAST.CDS.727 or ERR2230117.contigs.RAST.CDS.2763 or ERR2230117.contigs.RAST.CDS.2768 | -
MADGBG: beta-glucosidase (methyl-alpha-D-glucoside) | H2O + alpha-Methyl-D-glucoside <=> D-glucose + methanol | cytosol | 3.2.1.21 | ERR2230117.contigs.RAST.CDS.727 or ERR2230117.contigs.RAST.CDS.2042 or ERR2230117.contigs.RAST.CDS.2763 or ERR2230117.contigs.RAST.CDS.2768 | -
MBDGBG: beta-glucosidase | H2O + beta-Methylglucoside <=> D-glucose + methanol | cytosol | 3.2.1.21 | ERR2230117.contigs.RAST.CDS.727 or ERR2230117.contigs.RAST.CDS.2042 or ERR2230117.contigs.RAST.CDS.2763 or ERR2230117.contigs.RAST.CDS.2768 | -
MLTP4: Maltose phosphorylase | Maltose + phosphate <=> beta D-Glucose 1-phosphate + D-glucose | cytosol | 2.4.1.8 | unknown gene and ERR2230117.contigs.RAST.CDS.661 | -
TREGLUDR2: alpha,alpha-Trehalose:orthophosphate beta-D-glucosyltransferase | phosphate + Trehalose <=> beta D-Glucose 1-phosphate + D-glucose | cytosol | 2.4.1.64 | unknown gene and ERR2230117.contigs.RAST.CDS.661 | -
FFSD: beta-fructofuranosidase | H2O + Sucrose 6-phosphate => D-Fructose + D-Glucose 6-phosphate | cytosol | 3.2.1.26 | - | -
TRE6PPGT: trehalose 6-phosphate:phosphate b-D-glucosyltransferase | phosphate + alpha,alpha-Trehalose 6-phosphate <=> D-Glucose 1-phosphate + D-Glucose 6-phosphate | cytosol | 2.4.1.216 | ERR2230117.contigs.RAST.CDS.1026 | -
MALT: Alpha-Glucosidase | H2O + Maltose => 2 D-glucose | cytosol | 3.2.1.20 | ERR2230117.contigs.RAST.CDS.1382 | -
MALT6PH: maltose-6-phosphate hydrolase | H2O + Maltose 6-phosphate => D-Glucose 6-phosphate + D-glucose | cytosol | 3.2.1.122 | - | -
MALTATr: maltose O-acetyltransferase | Acetyl-CoA + Maltose <=> Acetyl-maltose + CoA | cytosol | 2.3.1.79 | ERR2230117.contigs.RAST.CDS.72 or ERR2230117.contigs.RAST.CDS.1840 or ERR2230117.contigs.RAST.CDS.85 | -